AGORA2 Herbaspirillum huttiense subsp putei IAM 15032: Alanine and aspartate metabolism
Organism: Herbaspirillum huttiense subsp putei IAM 15032
9 reactions and 31 genes.
Reactions are grouped by the subsystem they have in other AGORA2 strains.

1. Alanine Racemase, EC 5.1.1.1
   L-alanine ⇌ D-alanine  (cytoplasm)
   Genes: Herbaspirillum_huttiense_subsp_putei_IAM_15032__.RAST.CDS.742
   Rhea 20252; KEGG R00401; MetaNetX MNXR95693

2. D-alanine--D-alanine ligase (EC 6.3.2.4)
   2 D-alanine + ATP → ADP + D-Alanyl-D-alanine + H+ + phosphate  (cytoplasm)
   MetaNetX MNXR614

3. D-Amino acid dehydrogenase, EC 1.4.99.1
   D-alanine + FAD + H2O → FADH2 + Ammonium + Pyruvate  (cytoplasm)
   Genes: Herbaspirillum_huttiense_subsp_putei_IAM_15032__.RAST.CDS.344 or Herbaspirillum_huttiense_subsp_putei_IAM_15032__.RAST.CDS.1231 or Herbaspirillum_huttiense_subsp_putei_IAM_15032__.RAST.CDS.2115 or Herbaspirillum_huttiense_subsp_putei_IAM_15032__.RAST.CDS.3194 or Herbaspirillum_huttiense_subsp_putei_IAM_15032__.RAST.CDS.19 or Herbaspirillum_huttiense_subsp_putei_IAM_15032__.RAST.CDS.527 or Herbaspirillum_huttiense_subsp_putei_IAM_15032__.RAST.CDS.410 or Herbaspirillum_huttiense_subsp_putei_IAM_15032__.RAST.CDS.652 or Herbaspirillum_huttiense_subsp_putei_IAM_15032__.RAST.CDS.5444
   MetaNetX MNXR82105

4. ala-L[c]:3-oxopropanoate aminotransferase, EC 2.6.1.18
   2-methyl-3-oxopropanoate + L-alanine ⇌ (S)-3-aminoisobutyric acid + Pyruvate  (cytoplasm)
   Genes: Herbaspirillum_huttiense_subsp_putei_IAM_15032__.RAST.CDS.5379
   MetaNetX MNXR6030

5. L-Asparagine Amidohydrolase / Cyanoamino Acid Metabolism / Nitrogen Metabolism Ec:3.5.1.1 Ec:3.5.1.38
   L-asparagine + H2O → L-aspartate + Ammonium  (cytoplasm)
   Genes: Herbaspirillum_huttiense_subsp_putei_IAM_15032__.RAST.CDS.3198 or Herbaspirillum_huttiense_subsp_putei_IAM_15032__.RAST.CDS.4732
   MetaNetX MNXR81754

6. Argininosuccinate Synthase, EC 6.3.4.5
   L-aspartate + ATP + L-citrulline → AMP + N(omega)-(L-Arginino)succinate + H+ + Diphosphate  (cytoplasm)
   Genes: Herbaspirillum_huttiense_subsp_putei_IAM_15032__.RAST.CDS.1009 or Herbaspirillum_huttiense_subsp_putei_IAM_15032__.RAST.CDS.3220
   Rhea 10935; KEGG R01954; MetaNetX MNXR95949

7. Argininosuccinate Lyase, EC 4.3.2.1
   N(omega)-(L-Arginino)succinate ⇌ L-arginine + Fumarate  (cytoplasm)
   Genes: Herbaspirillum_huttiense_subsp_putei_IAM_15032__.RAST.CDS.1213 or Herbaspirillum_huttiense_subsp_putei_IAM_15032__.RAST.CDS.3581
   Rhea 24023; KEGG R01086; MetaNetX MNXR95948

8. L-aspartase, EC 4.3.1.1
   L-aspartate → Fumarate + Ammonium  (cytoplasm)
   Rhea 16604; KEGG R00490; MetaNetX MNXR96099

9. Aspartate Transaminase, EC 2.6.1.1
   2-Oxoglutarate + L-aspartate ⇌ L-glutamate + Oxaloacetate  (cytoplasm)
   Genes: Herbaspirillum_huttiense_subsp_putei_IAM_15032__.RAST.CDS.3146 or Herbaspirillum_huttiense_subsp_putei_IAM_15032__.RAST.CDS.3028 or Herbaspirillum_huttiense_subsp_putei_IAM_15032__.RAST.CDS.1340 or Herbaspirillum_huttiense_subsp_putei_IAM_15032__.RAST.CDS.3015 or Herbaspirillum_huttiense_subsp_putei_IAM_15032__.RAST.CDS.3027 or Herbaspirillum_huttiense_subsp_putei_IAM_15032__.RAST.CDS.3482 or Herbaspirillum_huttiense_subsp_putei_IAM_15032__.RAST.CDS.403 or Herbaspirillum_huttiense_subsp_putei_IAM_15032__.RAST.CDS.5380 or Herbaspirillum_huttiense_subsp_putei_IAM_15032__.RAST.CDS.4624 or Herbaspirillum_huttiense_subsp_putei_IAM_15032__.RAST.CDS.3654 or Herbaspirillum_huttiense_subsp_putei_IAM_15032__.RAST.CDS.3749 or Herbaspirillum_huttiense_subsp_putei_IAM_15032__.RAST.CDS.2266 or Herbaspirillum_huttiense_subsp_putei_IAM_15032__.RAST.CDS.413 or Herbaspirillum_huttiense_subsp_putei_IAM_15032__.RAST.CDS.805
   Rhea 21827; KEGG R00355; MetaNetX MNXR96079

Genes: Herbaspirillum_huttiense_subsp_putei_IAM_15032__.RAST.CDS.742, Herbaspirillum_huttiense_subsp_putei_IAM_15032__.RAST.CDS.1213, Herbaspirillum_huttiense_subsp_putei_IAM_15032__.RAST.CDS.3581, Herbaspirillum_huttiense_subsp_putei_IAM_15032__.RAST.CDS.1009, Herbaspirillum_huttiense_subsp_putei_IAM_15032__.RAST.CDS.3220, Herbaspirillum_huttiense_subsp_putei_IAM_15032__.RAST.CDS.3146, Herbaspirillum_huttiense_subsp_putei_IAM_15032__.RAST.CDS.3028, Herbaspirillum_huttiense_subsp_putei_IAM_15032__.RAST.CDS.1340, Herbaspirillum_huttiense_subsp_putei_IAM_15032__.RAST.CDS.3015, Herbaspirillum_huttiense_subsp_putei_IAM_15032__.RAST.CDS.3027, Herbaspirillum_huttiense_subsp_putei_IAM_15032__.RAST.CDS.3482, Herbaspirillum_huttiense_subsp_putei_IAM_15032__.RAST.CDS.403, Herbaspirillum_huttiense_subsp_putei_IAM_15032__.RAST.CDS.5380, Herbaspirillum_huttiense_subsp_putei_IAM_15032__.RAST.CDS.4624, Herbaspirillum_huttiense_subsp_putei_IAM_15032__.RAST.CDS.3654, Herbaspirillum_huttiense_subsp_putei_IAM_15032__.RAST.CDS.3749, Herbaspirillum_huttiense_subsp_putei_IAM_15032__.RAST.CDS.2266, Herbaspirillum_huttiense_subsp_putei_IAM_15032__.RAST.CDS.413, Herbaspirillum_huttiense_subsp_putei_IAM_15032__.RAST.CDS.805, Herbaspirillum_huttiense_subsp_putei_IAM_15032__.RAST.CDS.344, Herbaspirillum_huttiense_subsp_putei_IAM_15032__.RAST.CDS.1231, Herbaspirillum_huttiense_subsp_putei_IAM_15032__.RAST.CDS.2115, Herbaspirillum_huttiense_subsp_putei_IAM_15032__.RAST.CDS.3194, Herbaspirillum_huttiense_subsp_putei_IAM_15032__.RAST.CDS.19, Herbaspirillum_huttiense_subsp_putei_IAM_15032__.RAST.CDS.527, Herbaspirillum_huttiense_subsp_putei_IAM_15032__.RAST.CDS.410, Herbaspirillum_huttiense_subsp_putei_IAM_15032__.RAST.CDS.652, Herbaspirillum_huttiense_subsp_putei_IAM_15032__.RAST.CDS.5444, Herbaspirillum_huttiense_subsp_putei_IAM_15032__.RAST.CDS.5379, Herbaspirillum_huttiense_subsp_putei_IAM_15032__.RAST.CDS.3198, Herbaspirillum_huttiense_subsp_putei_IAM_15032__.RAST.CDS.4732